Organism: Acetobacter senegalensis. Proteins placed by automatic annotation (unreviewed entries).

Sub-pathway: phosphatidylethanolamine from CDP-diacylglycerol
Step 2 of 2: phosphatidylserine decarboxylase (EC 4.1.1.65). Genes: psd (ASN_362, A0A0U5ER22)
  a 1,2-diacyl-sn-glycero-3-phospho-L-serine + H(+) = a 1,2-diacyl-sn-glycero-3-phosphoethanolamine + CO2 [RHEA:20828]

Pathway: phosphatidylethanolamine biosynthesis (phospholipid metabolism) in Acetobacter senegalensis.
